Regulon: LPERR09G13180 targets
Species: Leersia perrieri
Database: PlantRegMap
Method: promoter motif matches that lie in conserved elements or pass the FunTFBS conservation filter

Targets with a functional binding site (FunTFBS) (12):
EPlLPEG00000000209 LPERR02G28720 LPERR03G05070 LPERR03G25510 LPERR03G29740 LPERR03G33600 LPERR04G04220 LPERR04G25140 LPERR05G15550 LPERR06G10010 LPERR07G20910 LPERR12G05940

Targets with a motif in a conserved element (64):
EPlLPEG00000000021, EPlLPEG00000000179, EPlLPEG00000000655, EPlLPEG00000000656, LPERR01G01130, LPERR01G01140, LPERR01G03910, LPERR01G08850, LPERR01G11990, LPERR01G14870, LPERR01G14970, LPERR01G18690, LPERR01G24490, LPERR01G26040, LPERR01G33500, LPERR02G01410, LPERR02G03640, LPERR02G18120, LPERR02G28020, LPERR02G29920, LPERR02G29930, LPERR02G30550, LPERR02G30570, LPERR03G05980, LPERR03G09160,
LPERR03G09620, LPERR03G12560, LPERR03G13380, LPERR03G23320, LPERR03G31150, LPERR03G31780, LPERR04G08490, LPERR04G14500, LPERR04G16130, LPERR04G16140, LPERR04G17110, LPERR04G18610, LPERR04G21160, LPERR04G21960, LPERR04G23060, LPERR05G01910, LPERR05G03200, LPERR05G09210, LPERR05G09580, LPERR05G17760, LPERR05G21590, LPERR05G22850, LPERR06G03290, LPERR06G19080, LPERR07G01560,
LPERR07G09530, LPERR07G15700, LPERR07G18360, LPERR08G05680, LPERR08G06800, LPERR08G06890, LPERR08G13040, LPERR08G20610, LPERR09G03760, LPERR10G07410, LPERR11G07150, LPERR11G12740, LPERR12G06150, THI1
